Flagellar assembly - Methylobacterium brachiatum
KEGG pathway mbrc02040
Organism: Methylobacterium brachiatum (Prokaryotes > Bacteria > Alphaproteobacteria > Methylobacterium)
Derived from the reference map by orthology, which does not show that the pathway is active here.
Only part of this genome's gene assignments is listed here.
Class: Cellular Processes > Cell motility

Genes
- flgB (EBB05_06055): flagellar basal-body rod protein FlgB [K02387]
- flgB (EBB05_09575): flagellar basal-body rod protein FlgB [K02387]
- flhA (EBB05_06015): flagellar biosynthesis protein FlhA [K02400]
- flhA (EBB05_16780): flagellar biosynthesis protein FlhA [K02400]
- flhB (EBB05_05935): flagellar biosynthesis protein FlhB [K02401]
- flhB (EBB05_09550): flagellar biosynthesis protein FlhB [K02401]
- fliE (EBB05_06065): flagellar hook-basal body complex protein FliE [K02408]
- fliE (EBB05_09565): flagellar hook-basal body complex protein FliE [K02408]
- fliI (EBB05_05975): flagellum-specific ATP synthase [K02412; EC 7.4.2.8]
- fliI (EBB05_16795): flagellum-specific ATP synthase [K02412; EC 7.4.2.8]
- fliP (EBB05_06100): flagellar biosynthesis protein FliP [K02419]
- fliP (EBB05_25405): flagellar biosynthesis protein FliP [K02419]
- rpoD (EBB05_11765): RNA polymerase primary sigma factor [K03086]
- rpoN (EBB05_01960): RNA polymerase sigma-54 factor [K03092]
